Vitamin B6 metabolism - Leptidea sinapis (Wood White)
KEGG pathway lsin00750
Organism: Leptidea sinapis (Wood White) (Eukaryotes > Animals > Insects > Lepidoptera)
Genes are placed on KEGG's reference pathway by orthology. The organism may not use every step.
Class: Metabolism > Metabolism of cofactors and vitamins

Reactions
* 2-Oxo-3-hydroxy-4-phosphobutanoate <=> O-Phospho-4-hydroxy-L-threonine. O-Phospho-4-hydroxy-L-threonine + 2-Oxoglutarate <=> 2-Oxo-3-hydroxy-4-phosphobutanoate + L-Glutamate (R05085, EC 2.6.1.52). Catalysed by phosphoserine aminotransferase: Psat1 (126967207).
* Pyridoxine phosphate => Pyridoxal phosphate. Pyridoxine phosphate + Oxygen <=> Hydrogen peroxide + Pyridoxal phosphate (R00278, EC 1.4.3.5). Catalysed by pyridoxamine 5'-phosphate oxidase: Pnpo (126966264).
* Pyridoxal => Pyridoxal phosphate. ATP + Pyridoxal <=> ADP + Pyridoxal phosphate (R00174, EC 2.7.1.35). Catalysed by pyridoxine kinase: Pdxk (126977896).
* Pyridoxine <=> Pyridoxal. Pyridoxine + Oxygen <=> Pyridoxal + Hydrogen peroxide (R01711, EC 1.4.3.5). Catalysed by pyridoxamine 5'-phosphate oxidase: Pnpo.
* Pyridoxine => Pyridoxine phosphate. ATP + Pyridoxine <=> ADP + Pyridoxine phosphate (R01909, EC 2.7.1.35). Catalysed by pyridoxine kinase: Pdxk.
* Pyridoxamine phosphate => Pyridoxal phosphate. Pyridoxamine phosphate + H2O + Oxygen <=> Pyridoxal phosphate + Ammonia + Hydrogen peroxide (R00277, EC 1.4.3.5). Catalysed by pyridoxamine 5'-phosphate oxidase: Pnpo.
* Pyridoxamine <=> Pyridoxal. Pyridoxamine + H2O + Oxygen <=> Pyridoxal + Ammonia + Hydrogen peroxide (R01710, EC 1.4.3.5). Catalysed by pyridoxamine 5'-phosphate oxidase: Pnpo.
* Pyridoxamine => Pyridoxamine phosphate. ATP + Pyridoxamine <=> ADP + Pyridoxamine phosphate (R02493, EC 2.7.1.35). Catalysed by pyridoxine kinase: Pdxk.
